Predicted complex ARR3-ARRB2-BRPF1-UTP25
Organism: Homo sapiens
Complex Portal accession: CPX-19509

Components:
1. ARRB2 (Beta-arrestin-2, UniProt P32121)
2. ARR3 (Arrestin-C, UniProt P36575)
3. BRPF1 (Peregrin, UniProt P55201)
4. UTP25 (U3 small nucleolar RNA-associated protein 25 homolog, UniProt Q68CQ4)

hu.MAP: huMAP3_01445.1
Evidence: machine learning method evidence used in automatic assertion (ECO:0008004)